MapMan bin: RNA processing > pre-mRNA splicing > U12-type-intron-specific minor spliceosome > U11/U12 small nuclear ribonucleoprotein particle (snRNP)
Species: Olea europaea
Database: MapMan bin assignment (PLAZA 5.0)
Identifier: 16.2.4.2
Parent bin: RNA processing > pre-mRNA splicing > U12-type-intron-specific minor spliceosome
Child terms with annotated genes: RNA processing > pre-mRNA splicing > U12-type-intron-specific minor spliceosome > U11/U12 small nuclear ribonucleoprotein particle (snRNP) > protein factor (U11/U12-20K) (1); RNA processing > pre-mRNA splicing > U12-type-intron-specific minor spliceosome > U11/U12 small nuclear ribonucleoprotein particle (snRNP) > protein factor (U11/U12-25K) (1); RNA processing > pre-mRNA splicing > U12-type-intron-specific minor spliceosome > U11/U12 small nuclear ribonucleoprotein particle (snRNP) > RNA chaperone (U11/U12-31K) (1); RNA processing > pre-mRNA splicing > U12-type-intron-specific minor spliceosome > U11/U12 small nuclear ribonucleoprotein particle (snRNP) > protein factor (U11/U12-65K) (1)

RNA processing > pre-mRNA splicing > U12-type-intron-specific minor spliceosome > U11/U12 small nuclear ribonucleoprotein particle (snRNP) > protein factor (U11/U12-20K) (1):
- Oeu060662.1

RNA processing > pre-mRNA splicing > U12-type-intron-specific minor spliceosome > U11/U12 small nuclear ribonucleoprotein particle (snRNP) > protein factor (U11/U12-25K) (1):
- Oeu017913.1

RNA processing > pre-mRNA splicing > U12-type-intron-specific minor spliceosome > U11/U12 small nuclear ribonucleoprotein particle (snRNP) > RNA chaperone (U11/U12-31K) (1):
- Oeu027950.1

RNA processing > pre-mRNA splicing > U12-type-intron-specific minor spliceosome > U11/U12 small nuclear ribonucleoprotein particle (snRNP) > protein factor (U11/U12-65K) (1):
Oeu051845.1
